# Vesicle trafficking > post-Golgi trafficking > clathrin coated vesicle (CCV) machinery > AP-2 cargo adaptor complex > large subunit alpha (AP2A)

Organism: Eucalyptus grandis
Source: MapMan bin assignment (PLAZA 5.0)

Genes assigned to this bin (1):
- LOC104421252 (AP-2 complex subunit alpha-1)

Identifier: 22.3.1.3.1
Parent bin: Vesicle trafficking > post-Golgi trafficking > clathrin coated vesicle (CCV) machinery > AP-2 cargo adaptor complex
